Organism: Geobacter pickeringii. Proteins placed by automatic annotation (unreviewed entries).

Sub-pathway: 2-oxobutanoate from pyruvate
Step 1 of 3: (R)-citramalate synthase (EC 2.3.3.21). Genes: GPICK_07085 (A0A0B5B8X1)
  pyruvate + acetyl-CoA + H2O = (3R)-citramalate + CoA + H(+) [RHEA:19045]

Sub-pathway: L-isoleucine from 2-oxobutanoate
Step 1 of 4: acetolactate synthase (EC 2.2.1.6). Genes: GPICK_06055 (A0A0B5BEM6), GPICK_06060 (A0A0B5BFZ9)
  2 pyruvate + H(+) = (2S)-2-acetolactate + CO2 [RHEA:25249]
Step 2 of 4: ketol-acid reductoisomerase (NADP(+)) (EC 1.1.1.86); ketol-acid reductoisomerase [NAD(P)(+)] (EC 1.1.1.383). Genes: ilvC (GPICK_06065, A0A0B5B8V2)
  (2R)-2,3-dihydroxy-3-methylbutanoate + NADP(+) = (2S)-2-acetolactate + NADPH + H(+) [RHEA:22068]
  (2R,3R)-2,3-dihydroxy-3-methylpentanoate + NADP(+) = (S)-2-ethyl-2-hydroxy-3-oxobutanoate + NADPH + H(+) [RHEA:13493]
Step 3 of 4: dihydroxy-acid dehydratase (EC 4.2.1.9). Genes: ilvD (GPICK_06050, A0A0B5BD20)
  (2R)-2,3-dihydroxy-3-methylbutanoate = 3-methyl-2-oxobutanoate + H2O [RHEA:24809]
  (2R,3R)-2,3-dihydroxy-3-methylpentanoate = (S)-3-methyl-2-oxopentanoate + H2O [RHEA:27694]
Step 4 of 4: branched-chain-amino-acid transaminase (EC 2.6.1.42). Genes: GPICK_03895 (A0A0B5BDL4)
  L-isoleucine + 2-oxoglutarate = (S)-3-methyl-2-oxopentanoate + L-glutamate [RHEA:24801]
  L-leucine + 2-oxoglutarate = 4-methyl-2-oxopentanoate + L-glutamate [RHEA:18321]
  L-valine + 2-oxoglutarate = 3-methyl-2-oxobutanoate + L-glutamate [RHEA:24813]

Pathway: L-isoleucine biosynthesis (amino-acid biosynthesis) in Geobacter pickeringii.
